# Phosphonate and phosphinate metabolism - Dipodomys spectabilis (banner-tailed kangaroo rat)
KEGG pathway dsp00440
Organism: Dipodomys spectabilis (banner-tailed kangaroo rat) (Eukaryotes > Animals > Mammals > Rodents)
Projected from a reference pathway through KEGG orthologs, so not all of it need apply to this organism.
Class: Metabolism > Metabolism of other amino acids

Reactions
2-Aminoethylphosphonate => CMP-2-aminoethylphosphonate. CTP + 2-Aminoethylphosphonate <=> Diphosphate + CMP-2-aminoethylphosphonate (R04247, EC 2.7.7.14). Catalysed by ethanolamine-phosphate cytidylyltransferase: Pcyt2 (122099413).
CMP-2-aminoethylphosphonate => Diacylglyceryl-2-aminoethylphosphonate. CMP-2-aminoethylphosphonate + 1,2-Diacyl-sn-glycerol <=> CMP + Diacylglyceryl-2-aminoethylphosphonate (R04920, EC 2.7.8.1). Catalysed by ethanolaminephosphotransferase: Selenoi (122122547); choline/ethanolamine phosphotransferase: Cept1 (122103621).
N-Trimethyl-2-aminoethylphosphonate => CMP-N-trimethyl-2-aminoethylphosphonate. CTP + N-Trimethyl-2-aminoethylphosphonate <=> Diphosphate + CMP-N-trimethyl-2-aminoethylphosphonate (R02590, EC 2.7.7.15). Catalysed by choline-phosphate cytidylyltransferase: Pcyt1a (122097202), Pcyt1b (122099645).
CMP-N-trimethyl-2-aminoethylphosphonate => Diacylglyceryl-N-trimethyl-2-aminoethylphosphonate. CMP-N-trimethyl-2-aminoethylphosphonate + 1,2-Diacyl-sn-glycerol <=> CMP + Diacylglyceryl-N-trimethyl-2-aminoethylphosphonate (R04922, EC 2.7.8.2). Catalysed by diacylglycerol cholinephosphotransferase: Chpt1 (122119250); choline/ethanolamine phosphotransferase: Cept1.
